flavin biosynthesis II (archaea) in Ascophyllum nodosum
Subsystem of 16bestgem Ascophyllum nodosum MALE, a genome-scale metabolic model of Ascophyllum nodosum. It holds 7 reactions and 14 genes.

1. 3,4-Dihydroxy-2-butanone 4-phosphate synthase
   D-ribulose 5-phosphate => H+ + formate + 1-deoxy-L-glycero-tetrulose 4-phosphate  (cytosol)
   Genes: (A_nodosum_M_contig89_12_5) or (A_nodosum_M_contig15_119_2) or (A_nodosum_M_contig2438_8_4) or (A_nodosum_M_contig3742_7_1) or (A_nodosum_M_contig473_31_1)

2. 6,7-Dimethyl-8-(1-D-ribityl)lumazine:6,7-dimethyl-8-(1-D-ribityl)
   5-amino-6-(D-ribitylamino)uracil + 1-deoxy-L-glycero-tetrulose 4-phosphate => H+ + 6,7-dimethyl-8-(1-D-ribityl)lumazine + phosphate + 2 H2O  (cytosol)
   Genes: A_nodosum_M_contig28_40_1

3. 6,7-Dimethyl-8-(1-D-ribityl)lumazine:6,7-dimethyl-8-(1-D-ribityl)
   2 6,7-dimethyl-8-(1-D-ribityl)lumazine + H+ => 5-amino-6-(D-ribitylamino)uracil + riboflavin  (cytosol)
   Genes: (A_nodosum_M_contig28_40_1) or (A_nodosum_M_contig1424_11_2)

4. ATP:FMN adenylyltransferase
   FMN + ATP + H+ <=> FAD + diphosphate  (cytosol)
   Genes: (A_nodosum_M_contig725_5_1) or (A_nodosum_M_contig493_14_1) or (A_nodosum_M_contig1064_18_1) or (A_nodosum_M_contig1064_18_1 and A_nodosum_M_contig968_12_3) or (A_nodosum_M_contig725_5_1 and A_nodosum_M_contig493_14_1) or (A_nodosum_M_contig1290_13_1) or (A_nodosum_M_contig968_12_3)

5. 2,5-diamino-6-ribosylamino-4(3H)-pyrimidinone 5'-phosphate reductase
   2,5-diamino-6-(5-phospho-D-ribosylamino)pyrimidin-4(3H)-one + NADH + H+ => 2,5-diamino-6-(5-phospho-D-ribitylamino)pyrimidin-4(3H)-one + NAD+  (cytosol)
   Genes: A_nodosum_M_contig3742_7_1

6. 2,5-diamino-6-(5-phosphoribitylamino)pyrimidin-4(3H)-one deaminase
   H+ + 2,5-diamino-6-(5-phospho-D-ribitylamino)pyrimidin-4(3H)-one + H2O => 5-amino-6-(5-phospho-D-ribitylamino)uracil + ammonium  (cytosol)
   Genes: (A_nodosum_M_contig2438_8_4) or (A_nodosum_M_contig3742_7_1) or (A_nodosum_M_contig81_3_1)

7. pyrimidine phosphatase
   5-amino-6-(5-phospho-D-ribitylamino)uracil + H2O => 5-amino-6-(D-ribitylamino)uracil + phosphate  (cytosol)
   Genes: A_nodosum_M_contig413_31_2

Genes: A_nodosum_M_contig89_12_5, A_nodosum_M_contig15_119_2, A_nodosum_M_contig2438_8_4, A_nodosum_M_contig3742_7_1, A_nodosum_M_contig473_31_1, A_nodosum_M_contig725_5_1, A_nodosum_M_contig493_14_1, A_nodosum_M_contig1064_18_1, A_nodosum_M_contig968_12_3, A_nodosum_M_contig1290_13_1, A_nodosum_M_contig28_40_1, A_nodosum_M_contig1424_11_2, A_nodosum_M_contig413_31_2, A_nodosum_M_contig81_3_1